Reactions with no subsystem in Thermocrispum municipale DSM 44069
Subsystem of EMBL GEMs Thermocrispum municipale DSM 44069, a genome-scale metabolic model of Thermocrispum municipale DSM 44069. It holds 24 reactions and 17 genes.

- NAD+ + 1-Propanol ⇌ H+ + NADH + Propanal in the cytosol. Alcohol dehydrogenase (propanol) (EC 1.1.1.202), encoded by WP_084612324.1.
- 4-Carboxymuconolactone → CO2 + H+ + 5-Oxo-4,5-dihydrofuran-2-acetate in the cytosol. 4 carboxymuconolactone decarboxylase (EC 4.1.1.44), encoded by WP_084612257.1.
- H2 + 2 Ferredoxin (oxidized) 2[4Fe-4S] ⇌ 2 H+ + 2 Ferredoxin (reduced) 2[4Fe-4S] in the cytosol. ECHH 0, no gene assigned.
- (S)-3-Hydroxydodecanoyl-CoA ⇌ H2O + Trans Dodec 2 enoyl CoA in the cytosol. 3 hydroxyacyl CoA dehydratase  3 hydroxydodecanoyl CoA, encoded by WP_028850436.1 or WP_028851516.1.
- Reduced FMN + NADP+ → FMN + H+ + NADPH in the cytosol. NAD(P)H-flavin oxidoreductase (EC 1.5.1.39), encoded by WP_043659633.1 or WP_084612283.1.
- Acetoacetyl-CoA + H+ + NADH ⇌ NAD+ + S 3 Hydroxybutyryl CoA in the cytosol. 3 hydroxyacyl CoA dehydrogenase  acetoacetyl CoA, encoded by WP_028850160.1.
- S 3 Hydroxybutyryl CoA ⇌ Crotonoyl-CoA + H2O in the cytosol. 3 hydroxyacyl CoA dehydratase  3 hydroxybutanoyl CoA, encoded by WP_028850436.1 or WP_028851516.1.
- 4-Hydroxy-2-oxopentanoate → Acetaldehyde + Pyruvate in the cytosol. HOPNTAL3 (EC 4.1.3.39), no gene assigned.
- (S)-2-Acetolactate + H+ + NADPH → (R)-2,3-Dihydroxy-3-methylbutanoate + NADP+ in the cytosol. Acetohydroxy acid isomeroreductase (EC 1.1.1.86), encoded by WP_028850408.1.
- 3-Oxohexanoyl-CoA + CoA → Acetyl-CoA + Butanoyl-CoA in the cytosol. 3-ketoacyl-CoA thiolase (EC 2.3.1.9), encoded by WP_028850488.1 or WP_028852380.1 or WP_052345105.1.
- Acetoacetyl-CoA + Acetyl-CoA + H2O → CoA + H+ + Hydroxymethylglutaryl CoA in the cytosol. Hydroxymethylglutaryl CoA synthase (ir) (EC 2.3.3.10), no gene assigned.
- 3-Oxooctanoyl-CoA + CoA → Acetyl-CoA + Hexanoyl-CoA (n-C6:0CoA) in the cytosol. 3-ketoacyl-CoA thiolase (EC 2.3.1.9), encoded by WP_028850488.1 or WP_028852380.1 or WP_052345105.1.
- 3-Oxodecanoyl-CoA + CoA → Acetyl-CoA + Octanoyl-CoA (n-C8:0CoA) in the cytosol. 3-ketoacyl-CoA thiolase (EC 2.3.1.9), encoded by WP_028850488.1 or WP_028852380.1 or WP_052345105.1.
- 3-Oxododecanoyl-CoA + CoA → Acetyl-CoA + Decanoyl-CoA (n-C10:0CoA) in the cytosol. 3-ketoacyl-CoA thiolase (EC 2.3.1.9), encoded by WP_028850488.1 or WP_028852380.1 or WP_052345105.1.
- 3-Oxotetradecanoyl-CoA + CoA → Acetyl-CoA + Dodecanoyl-CoA (n-C12:0CoA) in the cytosol. 3-ketoacyl-CoA thiolase (EC 2.3.1.9), encoded by WP_028850488.1 or WP_028852380.1 or WP_052345105.1.
- 3-Oxohexadecanoyl-CoA + CoA → Acetyl-CoA + Tetradecanoyl-CoA (n-C14:0CoA) in the cytosol. 3-ketoacyl-CoA thiolase (EC 2.3.1.9), encoded by WP_028850488.1 or WP_028852380.1 or WP_052345105.1.
- H+ + NADH + O2 → Hydrogen peroxide + NAD+ in the cytosol. NADH oxidase (EC 1.6.3.3), encoded by WP_028851585.1 and WP_043660519.1.
- D-Glucosamine 6-phosphate → D-Glucosamine 1-phosphate in the cytosol. Phosphoglucosamine mutase (EC 5.4.2.10), no gene assigned.
- 3-Phospho-D-glycerate ⇌ D-Glycerate 2-phosphate in the cytosol. Phosphoglycerate mutase (EC 5.4.2.12), encoded by WP_028850918.1.
- D-Glucose 6-phosphate + H2O → D-Glucose + Phosphate in the cytosol. PPGKr (EC 3.1.3.9), encoded by WP_028849078.1.
- L-Cysteine + H+ + NADPH → L-Alanine + Hydrogen sulfide + NADP+ in the cytosol. Cysteine lyase (nadph), encoded by WP_052344979.1.
- 0.000215957 10-Formyltetrahydrofolate + 0.497466 L-Alanine + 0.000215957 S-Adenosyl-L-methionine + 0.286451 L-Arginine + 0.233442 L-Asparagine + 0.233442 L-Aspartate + 52.4155 ATP + 0.00504062 Calcium + 0.00504062 Chloride + 0.000557809 CoA + 9.68419e-05 Co2+ + 0.129292 CTP + 0.000686609 Cu2+ + 0.0886878 L-Cysteine + 0.0253397 DATP + 0.0261638 DCTP + 0.0261638 DGTP + 0.0253397 DTTP + 0.000215957 FAD + 0.00650293 Fe2+ + 0.00756142 Fe3+ + 0.254849 L-Glutamine + 0.254849 L-Glutamate + 0.59329 Glycine + 0.208303 GTP + 47.0666 H2O + 0.0917461 L-Histidine + 0.281354 L-Isoleucine + 0.189029 Potassium + 0.436303 L-Leucine + 0.332324 L-Lysine + 0.148832 L-Methionine + 0.00840103 Magnesium + 0.000215957 5,10-Methylenetetrahydrofolate + 0.000669178 Mn2+ + 9.68419e-05 Menaquinol 8 + 0.00177318 NAD+ + 0.000432883 NADP+ + 0.179414 L-Phenylalanine + 0.214074 L-Proline + 0.000215957 Pyridoxal 5'-phosphate + 0.000215957 Riboflavin + 0.208977 L-Serine + 0.004201 Sulfate + 0.000215957 5,6,7,8-Tetrahydrofolate + 0.000215957 Thiamine diphosphate + 0.245675 L-Threonine + 0.0550478 L-Tryptophan + 0.133541 L-Tyrosine + 0.0968419 Undecaprenyl-diphospho-N-acetylmuramoyl-(N-acetylglucosamine)-L-ala-D-glu-meso-2,6-diaminopimeloyl-D-ala-D-ala + 0.139553 UTP + 0.409798 L-Valine + 0.000330231 Zinc → 52.2462 ADP + 52.2462 H+ + 52.242 Phosphate + 0.749462 Diphosphate in the cytosol. Biomass reaction, no gene assigned.
- H2O + L Cystathionine → 2-Oxobutanoate + L-Cysteine + Ammonium in the cytosol. Cystathionine g lyase, encoded by WP_028852232.1.
- L-Cysteine + O-Succinyl-L-homoserine → H+ + Succinate + L Cystathionine in the cytosol. O succinylhomoserine lyase  L cysteine, no gene assigned.